Lipid metabolism > sphingolipid biosynthesis > serine C-palmitoyltransferase complex
Quercus lobata, MapMan bin assignment (PLAZA 5.0)

Identifier: 5.4.1
Parent bin: Lipid metabolism > sphingolipid biosynthesis
Child terms with annotated genes: Lipid metabolism > sphingolipid biosynthesis > serine C-palmitoyltransferase complex > catalytic subunit LCB1 (1); Lipid metabolism > sphingolipid biosynthesis > serine C-palmitoyltransferase complex > catalytic subunit LCB2 (3); Lipid metabolism > sphingolipid biosynthesis > serine C-palmitoyltransferase complex > small regulatory subunit ssSPT (2)

Lipid metabolism > sphingolipid biosynthesis > serine C-palmitoyltransferase complex > catalytic subunit LCB1 (1):
- LCB1 (long-chain base1)

Lipid metabolism > sphingolipid biosynthesis > serine C-palmitoyltransferase complex > catalytic subunit LCB2 (3):
- LOC115965369 (long chain base biosynthesis protein 2a)
- LOC115976376 (long chain base biosynthesis protein 2a-like)
- LOC115976377 (long chain base biosynthesis protein 2a-like)

Lipid metabolism > sphingolipid biosynthesis > serine C-palmitoyltransferase complex > small regulatory subunit ssSPT (2):
LOC115969924, QL12p026562
